Pathway: Folate biosynthesis - Psychroserpens ponticola
KEGG pathway ppon00790
Organism: Psychroserpens ponticola (Prokaryotes > Bacteria > Bacteroidota > Psychroserpens)
Genes are placed on KEGG's reference pathway by orthology. The organism may not use every step.
Class: Metabolism > Metabolism of cofactors and vitamins

Tetrahydrofolate biosynthesis, GTP => THF (module M00126, partly present):
(1) GTP => Formamidopyrimidine nucleoside triphosphate. GTP + H2O <=> Formamidopyrimidine nucleoside triphosphate (R00428, EC 3.5.4.16). Catalysed by GTP cyclohydrolase IA: folE (MUN68_002790), folE (MUN68_007285).
(2) Formamidopyrimidine nucleoside triphosphate => 2,5-Diaminopyrimidine nucleoside triphosphate. Formamidopyrimidine nucleoside triphosphate + H2O <=> 2,5-Diaminopyrimidine nucleoside triphosphate + Formate (R05046, EC 3.5.4.16). Catalysed by GTP cyclohydrolase IA: folE.
(3) 2,5-Diaminopyrimidine nucleoside triphosphate <=> 2,5-Diamino-6-(5'-triphosphoryl-3',4'-trihydroxy-2'-oxopentyl)-amino-4-oxopyrimidine (R05048, EC 3.5.4.16). Catalysed by GTP cyclohydrolase IA: folE.
(4) 2,5-Diamino-6-(5'-triphosphoryl-3',4'-trihydroxy-2'-oxopentyl)-amino-4-oxopyrimidine => 7,8-Dihydroneopterin 3'-triphosphate. 7,8-Dihydroneopterin 3'-triphosphate + H2O <=> 2,5-Diamino-6-(5'-triphosphoryl-3',4'-trihydroxy-2'-oxopentyl)-amino-4-oxopyrimidine (R04639, EC 3.5.4.16). Catalysed by GTP cyclohydrolase IA: folE.
(5) 7,8-Dihydroneopterin 3'-triphosphate => Dihydroneopterin phosphate. Reaction R04638. No gene is listed for this step.
(6) Dihydroneopterin phosphate => 7,8-Dihydroneopterin. Reaction R04621. No gene is listed for this step.
(7) 7,8-Dihydroneopterin => 6-(Hydroxymethyl)-7,8-dihydropterin. 7,8-Dihydroneopterin <=> Glycolaldehyde + 6-(Hydroxymethyl)-7,8-dihydropterin (R03504, EC 4.1.2.25). Catalysed by 7,8-dihydroneopterin aldolase/epimerase/oxygenase: folB (MUN68_016650).
(8) 6-(Hydroxymethyl)-7,8-dihydropterin => 6-Hydroxymethyl-7,8-dihydropterin diphosphate. Reaction R03503. No gene is listed for this step.
(9) From the product of step 7: 6-(Hydroxymethyl)-7,8-dihydropterin => Dihydropteroate. 6-(Hydroxymethyl)-7,8-dihydropterin + 4-Aminobenzoate <=> Dihydropteroate + H2O (R03066, EC 2.5.1.15). Catalysed by dihydropteroate synthase: folP (MUN68_002880).
(10) From the product of step 8: 6-Hydroxymethyl-7,8-dihydropterin diphosphate => Dihydropteroate. 6-Hydroxymethyl-7,8-dihydropterin diphosphate + 4-Aminobenzoate <=> Diphosphate + Dihydropteroate (R03067, EC 2.5.1.15). Catalysed by dihydropteroate synthase: folP.
(11) Dihydropteroate => Dihydrofolate. ATP + Dihydropteroate + L-Glutamate <=> ADP + Orthophosphate + Dihydrofolate (R02237, EC 6.3.2.12, 6.3.2.17). Catalysed by dihydrofolate synthase / folylpolyglutamate synthase: MUN68_013180.
(12) Dihydrofolate <=> Tetrahydrofolate. Tetrahydrofolate + NAD+ <=> Dihydrofolate + NADH + H+ (R00936, EC 1.5.1.3). Catalysed by dihydrofolate reductase: MUN68_001135. Alternatively: Tetrahydrofolate + NADP+ <=> Dihydrofolate + NADPH + H+ (R00939, EC 1.5.1.3). Catalysed by dihydrofolate reductase: MUN68_001135.

PreQ1 biosynthesis, GTP => 7-Aminomethyl-7-deazaguanine (module M00988, partly present):
(1) GTP => Formamidopyrimidine nucleoside triphosphate. Reaction R00428 (folE), as in step 1 of module M00126.
(2) Formamidopyrimidine nucleoside triphosphate => 2,5-Diaminopyrimidine nucleoside triphosphate. Reaction R05046 (folE), as in step 2 of module M00126.
(3) 2,5-Diaminopyrimidine nucleoside triphosphate => 2,5-Diamino-6-(5'-triphosphoryl-3',4'-trihydroxy-2'-oxopentyl)-amino-4-oxopyrimidine. Reaction R05048 (folE), as in step 3 of module M00126.
(4) 2,5-Diamino-6-(5'-triphosphoryl-3',4'-trihydroxy-2'-oxopentyl)-amino-4-oxopyrimidine => 7,8-Dihydroneopterin 3'-triphosphate. Reaction R04639 (folE), as in step 4 of module M00126.
(5) 7,8-Dihydroneopterin 3'-triphosphate => 6-Carboxy-5,6,7,8-tetrahydropterin. 7,8-Dihydroneopterin 3'-triphosphate + H2O <=> 6-Carboxy-5,6,7,8-tetrahydropterin + Acetaldehyde + Triphosphate (R09959, EC 4.1.2.50). Catalysed by 6-pyruvoyltetrahydropterin/6-carboxytetrahydropterin synthase: MUN68_011945, MUN68_017225.
(6) 6-Carboxy-5,6,7,8-tetrahydropterin => 7-Carboxy-7-carbaguanine. 6-Carboxy-5,6,7,8-tetrahydropterin <=> 7-Carboxy-7-carbaguanine + Ammonia (R10002, EC 4.3.99.3). Catalysed by 7-carboxy-7-deazaguanine synthase: MUN68_002720.
(7) 7-Carboxy-7-carbaguanine => 7-Cyano-7-carbaguanine. Reaction R09978. No gene is listed for this step.
(8) 7-Cyano-7-carbaguanine => 7-Aminomethyl-7-carbaguanine. Reaction R07605. No gene is listed for this step.

Further reactions:
* GTP => 2,5-Diamino-6-(5-phospho-D-ribosylamino)pyrimidin-4(3H)-one. GTP + 4 H2O <=> Formate + 2,5-Diamino-6-(5-phospho-D-ribosylamino)pyrimidin-4(3H)-one + 2 Orthophosphate (R00425, EC 3.5.4.25). Catalysed by 3,4-dihydroxy 2-butanone 4-phosphate synthase / GTP cyclohydrolase II: ribB (MUN68_005350).
* 7,8-Dihydroneopterin 3'-triphosphate => 6-Pyruvoyltetrahydropterin. 7,8-Dihydroneopterin 3'-triphosphate <=> 6-Pyruvoyltetrahydropterin + Triphosphate (R04286, EC 4.2.3.12). Catalysed by 6-pyruvoyltetrahydropterin/6-carboxytetrahydropterin synthase: MUN68_011945, MUN68_017225.
* 7,8-Dihydroneopterin => 7,8-Dihydroxanthopterin. 7,8-Dihydroneopterin + Oxygen <=> 7,8-Dihydroxanthopterin + Formate + Glycolaldehyde (R11037, EC 1.13.11.81). Catalysed by 7,8-dihydroneopterin aldolase/epimerase/oxygenase: folB.
* 7,8-Dihydroneopterin <=> 7,8-Dihydromonapterin (R11073, EC 5.1.99.8). Catalysed by 7,8-dihydroneopterin aldolase/epimerase/oxygenase: folB.
* Dihydrofolate <=> Folate. Dihydrofolate + NAD+ <=> Folate + NADH + H+ (R02235, EC 1.5.1.3). Catalysed by dihydrofolate reductase: MUN68_001135.
* Folate => Tetrahydrofolate. Tetrahydrofolate + 2 NAD+ <=> Folate + 2 NADH + 2 H+ (R00937, EC 1.5.1.3). Catalysed by dihydrofolate reductase: MUN68_001135.
* Tetrahydrofolate <=> THF-L-glutamate. ATP + Tetrahydrofolate + L-Glutamate <=> ADP + Orthophosphate + THF-L-glutamate (R00942, EC 6.3.2.17). Catalysed by dihydrofolate synthase / folylpolyglutamate synthase: MUN68_013180.
* Folate => Tetrahydrofolate. Tetrahydrofolate + 2 NADP+ <=> Folate + 2 NADPH + 2 H+ (R00940, EC 1.5.1.3). Catalysed by dihydrofolate reductase: MUN68_001135.
* Dihydrofolate <=> Folate. Dihydrofolate + NADP+ <=> Folate + NADPH + H+ (R02236, EC 1.5.1.3). Catalysed by dihydrofolate reductase: MUN68_001135.
* 4a-Hydroxytetrahydrobiopterin => Dihydrobiopterin. 4a-Hydroxytetrahydrobiopterin <=> Dihydrobiopterin + H2O (R04734, EC 4.2.1.96). Catalysed by 4a-hydroxytetrahydrobiopterin dehydratase: MUN68_005770.
* 7,8-Dihydrobiopterin => Tetrahydrobiopterin. Tetrahydrobiopterin + NADP+ <=> 7,8-Dihydrobiopterin + NADPH + H+ (R11765, EC 1.5.1.3). Catalysed by dihydrofolate reductase: MUN68_001135.
* Chorismate => 4-Amino-4-deoxychorismate. Chorismate + L-Glutamine <=> 4-Amino-4-deoxychorismate + L-Glutamate (R01716, EC 2.6.1.85). Catalysed by para-aminobenzoate synthetase component I: pabB (MUN68_010185).
* THF-polyglutamate <=> THF-polyglutamate. ATP + THF-polyglutamate(n) + L-Glutamate <=> ADP + Orthophosphate + THF-polyglutamate(n+1) (R04241, EC 6.3.2.17). Catalysed by dihydrofolate synthase / folylpolyglutamate synthase: MUN68_013180.
